MapMan bin: RNA biosynthesis > transcriptional regulation > transcription factor (S1Fa)
Species: Secale cereale
Database: MapMan bin assignment (PLAZA 5.0)
Identifier: 15.5.31
Parent bin: RNA biosynthesis > transcriptional regulation

Genes assigned to this bin (2):
- GWHGASIY008823
- GWHGASIY008808
